Pathway: Proteasome - Actinoalloteichus caeruleus
KEGG pathway acau03050
Organism: Actinoalloteichus caeruleus (Prokaryotes > Bacteria > Actinomycetota > Actinoalloteichus)
Genes are placed on KEGG's reference pathway by orthology. The organism may not use every step.
Only part of this genome's gene assignments is listed here.
Class: Genetic Information Processing > Folding, sorting and degradation

[Genes]
* prcA (ACOJVX_15200): proteasome alpha subunit [K03432; EC 3.4.25.1]
* prcB (ACOJVX_15205): proteasome beta subunit [K03433; EC 3.4.25.1]
